Organism: Spirochaeta lutea. Proteins placed by automatic annotation (unreviewed entries).

Member: beta-ketoacyl-[acyl-carrier-protein] synthase III (EC 2.3.1.180). Genes: fabH (DC28_14085, A0A098QTB7), fabH (DC28_09995, A0A098QV33)
  malonyl-[ACP] + acetyl-CoA + H(+) = 3-oxobutanoyl-[ACP] + CO2 + CoA [RHEA:12080]
Member: 3-oxoacyl-[acyl-carrier-protein] reductase (EC 1.1.1.100). Genes: DC28_10005 (A0A098QVI4)
  a (3R)-hydroxyacyl-[ACP] + NADP(+) = a 3-oxoacyl-[ACP] + NADPH + H(+) [RHEA:17397]
Member: trans-2-enoyl-CoA reductase (NAD(+)) (EC 1.3.1.44). Genes: fabV (DC28_11245, A0A098QV08)
  a 2,3-saturated acyl-CoA + NAD(+) = a (2E)-enoyl-CoA + NADH + H(+) [RHEA:18177]
Member: beta-ketoacyl-[acyl-carrier-protein] synthase I (EC 2.3.1.41); beta-ketoacyl-[acyl-carrier-protein] synthase II (EC 2.3.1.179). Genes: DC28_14055 (A0A098QT31), DC28_10010 (A0A098QYN6), DC28_06565 (A0A098R1W3)
  a fatty acyl-[ACP] + malonyl-[ACP] + H(+) = a 3-oxoacyl-[ACP] + holo-[ACP] + CO2 [RHEA:22836]
  (9Z)-hexadecenoyl-[ACP] + malonyl-[ACP] + H(+) = 3-oxo-(11Z)-octadecenoyl-[ACP] + holo-[ACP] + CO2 [RHEA:55040]
Other members. Genes: DC28_11545 (A0A098QV35), acpP (DC28_01815, A0A098R1T8)

Pathway: fatty acid biosynthesis (lipid metabolism) in Spirochaeta lutea.
